A KEGG organism pathway
Organism: Sorangium sp. So ce836 (Prokaryotes > Bacteria > Myxococcota > Sorangium)
Projected from a reference pathway through KEGG orthologs, so not all of it need apply to this organism.
Only part of this genome's gene assignments is listed here.

## Genes
* NQZ70_06516: hypothetical protein [K00640; EC 2.3.1.30]
* cysE (NQZ70_07988): Serine acetyltransferase [K00640; EC 2.3.1.30]
* wecA (NQZ70_08681): UDP-GlcNAc:undecaprenyl-phosphate/decaprenyl-phosphate GlcNAc-1-phosphate transferase [K02851; EC 2.7.8.33, 2.7.8.35]

Name of this pathway: Exopolysaccharide biosynthesis - Sorangium sp. So ce836
KEGG pathway sorg00543
Class: Metabolism > Glycan biosynthesis and metabolism
